A KEGG organism pathway
Organism: Clostridium estertheticum (Prokaryotes > Bacteria > Clostridia > Clostridium)
Derived from the reference map by orthology, which does not show that the pathway is active here.

## Reactions
D-Ribose 5-phosphate + D-Glyceraldehyde 3-phosphate + L-Glutamine => Pyridoxal phosphate. D-Ribose 5-phosphate + D-Glyceraldehyde 3-phosphate + L-Glutamine <=> Pyridoxal phosphate + L-Glutamate + 3 H2O + Orthophosphate (R10089, EC 4.3.3.6). Catalysed by pyridoxal 5'-phosphate synthase pdxS subunit: A7L45_16660; pyridoxal 5'-phosphate synthase pdxT subunit: A7L45_16655.
O-Phospho-4-hydroxy-L-threonine => 4-Hydroxy-L-threonine. O-Phospho-4-hydroxy-L-threonine + H2O <=> 4-Hydroxy-L-threonine + Orthophosphate (R05086, EC 4.2.3.1). Catalysed by threonine synthase: A7L45_06910.
Pyridoxal => Pyridoxal phosphate. ATP + Pyridoxal <=> ADP + Pyridoxal phosphate (R00174, EC 2.7.1.35). Catalysed by pyridoxine kinase: A7L45_03350.
Pyridoxine => Pyridoxine phosphate. ATP + Pyridoxine <=> ADP + Pyridoxine phosphate (R01909, EC 2.7.1.35). Catalysed by pyridoxine kinase: A7L45_03350.
Pyridoxamine => Pyridoxamine phosphate. ATP + Pyridoxamine <=> ADP + Pyridoxamine phosphate (R02493, EC 2.7.1.35). Catalysed by pyridoxine kinase: A7L45_03350.

The pathway described above: Vitamin B6 metabolism - Clostridium estertheticum
KEGG pathway ceu00750
Class: Metabolism > Metabolism of cofactors and vitamins

## Modules complete in this genome
Pyridoxal phosphate biosynthesis, R5P + glyceraldehyde-3P + glutamine => pyridoxal-P (M00916)
